A KEGG organism pathway
Organism: Perognathus longimembris pacificus (Pacific pocket mouse) (Eukaryotes > Animals > Mammals > Rodents)
The steps and any description are KEGG's general ones. This genome's genes are matched to them by orthology.

## Interactions and regulation (reference wiring, genes placed by orthology)
  Tgfbr1/Tgfbr2 phosphorylates Smad2/Smad3.
  The complex of Sh3kbp1 + Sh3gl1 group (Sh3gl1, Sh3gl2, Sh3gl3, Sh3glb1, Sh3glb2) + Cbl/Cblb/Cblc binds Egfr group (Egfr, Pdgfra, Fgfr2, Fgfr3, Fgfr4, Igf1r, 125345313 [FGFR2]).
  The complex of Epn1/Epn3/Epn2 + Eps15l1/Eps15 binds Egfr group.
  The complex of Clta/Cltb/Cltc + Ap2a1 group (Ap2a1, Ap2a2, Ap2b1, Ap2m1, Ap2s1, 125359760 [AP2M1]) binds Ehd2.
  Cbl group (Cbl, Cblb, Cblc, Nedd4, Nedd4l, Mdm2, Traf6, Rnf41, Itch, Smurf2, Smurf1, Wwp1, 125343816 [WWP1]) ubiquitinates Egfr group.
  The complex of Ldlrap1 + Dab2 binds Ldlr.
  The complex of Grk1 group (Grk1, Grk3, Grk2, Grk6, Grk5, Grk4) + Arrb1/Arrb2 phosphorylates Cxcr1 group (Cxcr1, Cxcr2, Cxcr4, 125342292 [CCR5]).
  Rhoa/125347858 [RHOA]/125367464 [RHOA] binds Il2ra/Il2rb/Il2rg.
  Src phosphorylates Cav1/Cav2/Cav3.
  Ehd3 binds Rbsn.
  Rbsn binds Rab4a and Ehd1.
  Rab4a binds Rufy1/Rufy2.
  Ehd1 binds Rab11fip1/Rab11fip2/Rab11fip5.
  Rab11fip1/Rab11fip2/Rab11fip5 binds Rab11a/Rab11b.
  Vps45 binds Rbsn.
  Chmp5 binds Vps4a/Vps4b/125360813 [VPS4].
  Vps4a/Vps4b/125360813 [VPS4] binds Vta1.
  Chmp7 binds Chmp4b/Chmp4a/Chmp4c.
  Chmp4b/Chmp4a/Chmp4c binds Pdcd6ip.
  Chmp1a/Chmp1b/125343049 [CHMP1] binds the complex of Vps4a/Vps4b/125360813 [VPS4] + Vta1 and Chmp2a/Chmp2b.
  Hgs binds Stam2/Stam.
  Mvb12a/Mvb12b binds Pdcd6ip.

## Genes
  Cyth2 (125338481): cytohesin-2 [K18441]
  Ap2a1 (125338588): AP-2 complex subunit alpha-1 [K11824]
  Pml (125338693): protein PML isoform X1 [K10054; EC 2.3.2.-]
  Ap2s1 (125338766): AP-2 complex subunit sigma [K11827]
  Cblc (125338956): LOW QUALITY PROTEIN: E3 ubiquitin-protein ligase CBL-C [K22518; EC 2.3.2.27]
  Epn1 (125339042): epsin-1 isoform X1 [K12471]
  Rab11fip1 (125339486): rab11 family-interacting protein 1 isoform X1 [K12484]
  Vps37a (125339603): vacuolar protein sorting-associated protein 37A isoform X1 [K12185]
  Psd3 (125339626): PH and SEC7 domain-containing protein 3 isoform X1 [K12494]
  Chmp7 (125339654): LOW QUALITY PROTEIN: charged multivesicular body protein 7 [K15053]
  Arap3 (125339770): arf-GAP with Rho-GAP domain, ANK repeat and PH domain-containing protein 3 isoform X1 [K12490]
  Psd2 (125339983): PH and SEC7 domain-containing protein 2 [K12494]
  Zfyve16 (125340212): zinc finger FYVE domain-containing protein 16 isoform X1 [K04679]
  Nedd4 (125340517): E3 ubiquitin-protein ligase NEDD4 isoform X1 [K10591; EC 2.3.2.26]
  Rab11a (125340572): ras-related protein Rab-11A [K07904]
  Ehd4 (125340634): EH domain-containing protein 4 [K12477]
  Spg21 (125340760): maspardin [K19367]
  Snx1 (125340929): sorting nexin-1 [K17917]
  Pip5k1b (125340951): phosphatidylinositol 4-phosphate 5-kinase type-1 beta [K00889; EC 2.7.1.68]
  Rab11fip3 (125341033): rab11 family-interacting protein 3 isoform X1 [K12485]
  Usp8 (125341123): LOW QUALITY PROTEIN: ubiquitin carboxyl-terminal hydrolase 8 [K11839; EC 3.4.19.12]
  Smad3 (125341157): mothers against decapentaplegic homolog 3 [K23605]
  Clta (125341484): clathrin light chain A [K04644]
  125341909: ADP-ribosylation factor 4-like [K07939]
  Rufy1 (125341930): RUN and FYVE domain-containing protein 1 isoform X1 [K12482]
  Fgfr4 (125341968): fibroblast growth factor receptor 4 isoform X1 [K05095; EC 2.7.10.1]
  Grk6 (125341987): G protein-coupled receptor kinase 6 isoform X1 [K08291; EC 2.7.11.16]
  Cltb (125342183): clathrin light chain B [K04645]
  125342292: C-C chemokine receptor type 5-like [K04180]
  Rhoa (125342586): transforming protein RhoA [K04513]
  Iqsec3 (125342889): LOW QUALITY PROTEIN: IQ motif and SEC7 domain-containing protein 3 [K12495]
  Capza3 (125342912): F-actin-capping protein subunit alpha-3 [K10364]
  125343049: charged multivesicular body protein 1b-2-like [K12197]
  125343232: F-actin-capping protein subunit alpha-1-like [K10364]
  Il2rg (125343243): cytokine receptor common subunit gamma [K05070]
  Sh3kbp1 (125343537): SH3 domain-containing kinase-binding protein 1 isoform X1 [K12470]
  Snx12 (125343650): sorting nexin-12 [K17918]
  125343816: LOW QUALITY PROTEIN: NEDD4-like E3 ubiquitin-protein ligase WWP1 [K05633; EC 2.3.2.26]
  Iqsec2 (125344088): IQ motif and SEC7 domain-containing protein 2 isoform X1 [K12495]
  125345313: fibroblast growth factor receptor 2 [K05093; EC 2.7.10.1]
  125345861: cell division control protein 42 homolog [K04393]
  Tgfbr1 (125345915): TGF-beta receptor type-1 isoform X1 [K04674; EC 2.7.11.30]
  Fgfr2 (125345984): fibroblast growth factor receptor 2 isoform X1 [K05093; EC 2.7.10.1]
  Grk5 (125345996): G protein-coupled receptor kinase 5 isoform X1 [K08291; EC 2.7.11.16]
  Rab11fip2 (125346007): rab11 family-interacting protein 2 isoform X1 [K12484]
  Psd (125346118): PH and SEC7 domain-containing protein 1 [K12494]
  Gbf1 (125346123): Golgi-specific brefeldin A-resistance guanine nucleotide exchange factor 1 isoform X1 [K18443]
  Zfyve27 (125346189): protrudin isoform X1 [K19368]
  Rufy2 (125346387): RUN and FYVE domain-containing protein 2 isoform X1 [K12482]
  Vps26a (125346403): vacuolar protein sorting-associated protein 26A isoform X1 [K18466]
  Washc2a (125346586): LOW QUALITY PROTEIN: WASH complex subunit 2A [K18462]
  Amph (125346692): amphiphysin [K12562]
  Egfr (125346757): epidermal growth factor receptor isoform X1 [K04361; EC 2.7.10.1]
  Wipf3 (125346768): WAS/WASL-interacting protein family member 3 isoform X1 [K19475]
  Cav1 (125347053): caveolin-1 isoform X1 [K06278]
  Cav2 (125347054): caveolin-2 [K12958]
  Capza2 (125347057): F-actin-capping protein subunit alpha-2 [K10364]
  Wasl (125347084): neural Wiskott-Aldrich syndrome protein [K23612]
  Arf5 (125347100): ADP-ribosylation factor 5 [K07940]
  Agap3 (125347319): arf-GAP with GTPase, ANK repeat and PH domain-containing protein 3 isoform X1 [K12491]
  Actr3b (125347342): actin-related protein 3B isoform X1 [K18584]
  125347858: transforming protein RhoA-like [K04513]
  Vps36 (125348323): vacuolar protein-sorting-associated protein 36 [K12190]
  Spart (125348348): spartin [K19366]
  Sh3gl1 (125348607): endophilin-A2 isoform X1 [K11247]
  Pip5k1c (125348631): phosphatidylinositol 4-phosphate 5-kinase type-1 gamma isoform X1 [K00889; EC 2.7.1.68]
  Rab11b (125348674): ras-related protein Rab-11B [K07905]
  Dnm2 (125348724): dynamin-2 isoform X1 [K23484; EC 3.6.5.5]
  Ldlr (125348726): low-density lipoprotein receptor [K12473]
  Mvb12a (125348898): multivesicular body subunit 12A isoform X1 [K12186]
  Arpc5l (125348907): actin-related protein 2/3 complex subunit 5-like protein [K05754]
  Rab8a (125348964): ras-related protein Rab-8A [K07901]
  Eps15l1 (125348971): epidermal growth factor receptor substrate 15-like 1 isoform X1 [K12472]
  Grk3 (125349001): beta-adrenergic receptor kinase 2 [K00910; EC 2.7.11.15]
  Git2 (125349037): ARF GTPase-activating protein GIT2 isoform X1 [K12487]
  Rab35 (125349063): ras-related protein Rab-35 isoform X1 [K07876]
  Vps29 (125349135): vacuolar protein sorting-associated protein 29 isoform X1 [K18467]
  Arpc3 (125349137): actin-related protein 2/3 complex subunit 3 [K05756]
  Mvb12b (125349149): multivesicular body subunit 12B [K12186]
  Vps37b (125349181): vacuolar protein sorting-associated protein 37B [K12185]
  Vps26b (125349469): vacuolar protein sorting-associated protein 26B [K18466]
  Pip5kl1 (125349483): phosphatidylinositol 4-phosphate 5-kinase-like protein 1 [K13712; EC 2.7.1.68]
  Dnm1 (125349549): dynamin-1 isoform X1 [K01528; EC 3.6.5.5]
  Cbl (125349649): E3 ubiquitin-protein ligase CBL [K04707; EC 2.3.2.27]
  Hspa8 (125349671): heat shock cognate 71 kDa protein [K03283]
  Grk1 (125349736): rhodopsin kinase GRK1 [K00909; EC 2.7.11.14]
  Cxcr2 (125349904): C-X-C chemokine receptor type 2 [K05050]
  Sh3glb2 (125350125): endophilin-B2 isoform X1 [K21269]
  Agap1 (125350157): LOW QUALITY PROTEIN: arf-GAP with GTPase, ANK repeat and PH domain-containing protein 1 [K12491]
  Arpc2 (125350315): actin-related protein 2/3 complex subunit 2 [K05758]
  Wipf1 (125350540): WAS/WASL-interacting protein family member 1 isoform X1 [K19475]
  Stam2 (125350664): signal transducing adapter molecule 2 isoform X1 [K04705]
  Kif5c (125350691): kinesin heavy chain [K10396; EC 5.6.1.3]
  Cxcr4 (125350729): C-X-C chemokine receptor type 4 [K04189]
  Actr3 (125350761): actin-related protein 3 [K18584]
  Bin1 (125350816): myc box-dependent-interacting protein 1 isoform X1 [K12562]
  Cxcr1 (125350836): C-X-C chemokine receptor type 1 [K04175]
  Chmp2b (125351585): charged multivesicular body protein 2b [K12192]
  Cblb (125351651): E3 ubiquitin-protein ligase CBL-B isoform X1 [K22517; EC 2.3.2.27]
  Snx4 (125351797): sorting nexin-4 [K17919]
  Tfrc (125351806): transferrin receptor protein 1 isoform X1 [K06503]
  Acap2 (125351847): arf-GAP with coiled-coil, ANK repeat and PH domain-containing protein 2 isoform X1 [K12489]
  Pld1 (125351980): phospholipase D1 isoform X1 [K01115; EC 3.1.4.4]
  Prkci (125351989): protein kinase C iota type isoform X1 [K06069; EC 2.7.11.13]
  Ap2m1 (125352055): AP-2 complex subunit mu [K11826]
  Snx2 (125352076): sorting nexin-2 isoform X1 [K17917]
  125352250: LOW QUALITY PROTEIN: actin-related protein 2/3 complex subunit 1A-like [K05757]
  125352770: heat shock 70 kDa protein 1B-like [K03283]
  125352771: heat shock 70 kDa protein 1B-like [K03283]
  125352772: heat shock 70 kDa protein 1-like [K03283]
  125352790: class I histocompatibility antigen, Gogo-B*0101 alpha chain-like [K06751]
  125352791: saoe class I histocompatibility antigen, A alpha chain-like isoform X1 [K06751]
  125352794: saoe class I histocompatibility antigen, A alpha chain-like isoform X1 [K06751]
  125352795: class I histocompatibility antigen, Gogo-B*0102 alpha chain-like [K06751]
  125352797: HLA class I histocompatibility antigen, B alpha chain-like [K06751]
  Tgfbr2 (125353128): TGF-beta receptor type-2 isoform X1 [K04388; EC 2.7.11.30]
  Pdcd6ip (125353158): programmed cell death 6-interacting protein isoform X1 [K12200]
  Snx5 (125353225): sorting nexin-5 [K17920]
  Chmp4b (125353386): charged multivesicular body protein 4b [K12194]
  Itch (125353391): E3 ubiquitin-protein ligase Itchy homolog isoform X1 [K05632; EC 2.3.2.26]
  Src (125353459): proto-oncogene tyrosine-protein kinase Src [K05704; EC 2.7.10.2]
  Cyth4 (125353721): cytohesin-4 [K18441]
  Il2rb (125353753): interleukin-2 receptor subunit beta [K05069]
  Arfgef2 (125353870): brefeldin A-inhibited guanine nucleotide-exchange protein 2 isoform X1 [K18442]
  Pard6b (125353886): partitioning defective 6 homolog beta [K06093]
  Rab22a (125353917): ras-related protein Rab-22A [K07891]
  Arfgap1 (125353965): ADP-ribosylation factor GTPase-activating protein 1 isoform X1 [K12492]
  Acap3 (125354455): arf-GAP with coiled-coil, ANK repeat and PH domain-containing protein 3 isoform X1 [K12489]
  Prkcz (125354478): protein kinase C zeta type [K18952; EC 2.7.11.13]
  Capzb (125354656): F-actin-capping protein subunit beta isoform X1 [K10365]
  Cdc42 (125354689): cell division control protein 42 homolog [K04393]
  Asap3 (125354708): arf-GAP with SH3 domain, ANK repeat and PH domain-containing protein 3 isoform X1 [K12488]
  Ldlrap1 (125354741): low density lipoprotein receptor adapter protein 1 isoform X1 [K12474]
  Smap2 (125354981): stromal membrane-associated protein 2 [K12486]
  Eps15 (125355147): epidermal growth factor receptor substrate 15 isoform X1 [K12472]
  Zfyve9 (125355159): zinc finger FYVE domain-containing protein 9 isoform X1 [K04679]
  Dnajc6 (125355264): putative tyrosine-protein phosphatase auxilin isoform X1 [K09526]
  Sh3glb1 (125355365): endophilin-B1 isoform X1 [K11248]
  Capza1 (125355393): F-actin-capping protein subunit alpha-1 [K10364]
  Psd4 (125356091): PH and SEC7 domain-containing protein 4 [K12494]
  Chmp3 (125356204): charged multivesicular body protein 3 [K12193]
  Actr2 (125356265): actin-related protein 2 [K17260]
  Rab11fip5 (125356333): rab11 family-interacting protein 5 isoform X1 [K12484]
  Stambp (125356349): STAM-binding protein [K11866; EC 3.4.19.12]
  Ehd3 (125356587): EH domain-containing protein 3 [K12476]
  Rab10 (125356664): ras-related protein Rab-10 [K07903]
  Asap2 (125356749): arf-GAP with SH3 domain, ANK repeat and PH domain-containing protein 2 isoform X1 [K12488]
  Snx3 (125357076): sorting nexin-3 [K17918]
  Smap1 (125357164): stromal membrane-associated protein 1 isoform X1 [K12486]
  Vta1 (125357349): vacuolar protein sorting-associated protein VTA1 homolog [K12199]
  Arfgap3 (125357394): ADP-ribosylation factor GTPase-activating protein 3 [K12493]
  Igf2r (125357465): LOW QUALITY PROTEIN: cation-independent mannose-6-phosphate receptor [K06564]
  Chmp1a (125358066): charged multivesicular body protein 1a isoform X1 [K12197]
  Cav3 (125358120): caveolin-3 [K12959]
  Ist1 (125358220): IST1 homolog isoform X1 [K19476]
  Vps4a (125358246): vacuolar protein sorting-associated protein 4A [K12196]
  Pard6a (125358289): partitioning defective 6 homolog alpha [K06093]
  Sh3gl2 (125358422): endophilin-A1 isoform X1 [K11247]
  Vps35 (125358507): vacuolar protein sorting-associated protein 35 [K18468]
  Rab5a (125358649): ras-related protein Rab-5A [K07887]
  Arf4 (125358677): ADP-ribosylation factor 4 [K07939]
  Arpc4 (125358803): actin-related protein 2/3 complex subunit 4 [K05755]
  Rbsn (125358832): rabenosyn-5 isoform X1 [K12481]
  Iqsec1 (125358854): LOW QUALITY PROTEIN: IQ motif and SEC7 domain-containing protein 1 [K12495]
  Rab7a (125358878): ras-related protein Rab-7a [K07897; EC 3.6.5.2]
  Vps45 (125359004): vacuolar protein sorting-associated protein 45 [K12479]
  Pip5k1a (125359078): phosphatidylinositol 4-phosphate 5-kinase type-1 alpha isoform X1 [K00889; EC 2.7.1.68]
  Washc4 (125359158): WASH complex subunit 4 isoform X1 [K18465]
  Arpc5 (125359279): actin-related protein 2/3 complex subunit 5 [K05754]
  Washc3 (125359471): WASH complex subunit 3 isoform X1 [K18463]
  125359760: AP-2 complex subunit mu-1 [K11826]
  Arf1 (125359998): ADP-ribosylation factor 1 [K07937]
  Dnm3 (125360255): dynamin-3 isoform X1 [K01528; EC 3.6.5.5]
  Eea1 (125360324): early endosome antigen 1 isoform X1 [K12478]
  Washc5 (125360435): WASH complex subunit 5 isoform X1 [K18464]
  Asap1 (125360461): arf-GAP with SH3 domain, ANK repeat and PH domain-containing protein 1 isoform X1 [K12488]
  Chmp4c (125360566): charged multivesicular body protein 4c [K24782]
  Arfgef1 (125360670): brefeldin A-inhibited guanine nucleotide-exchange protein 1 [K18442]
  Wwp1 (125360678): NEDD4-like E3 ubiquitin-protein ligase WWP1 isoform X1 [K05633; EC 2.3.2.26]
  125360813: vacuolar protein-sorting-associated protein 4 [K12196]
  Vps28 (125360850): vacuolar protein sorting-associated protein 28 homolog isoform X1 [K12184]
  125361192: folate receptor alpha-like [K13649]
  125361194: folate receptor beta-like isoform X1 [K13649]
  Arap1 (125361259): arf-GAP with Rho-GAP domain, ANK repeat and PH domain-containing protein 1 isoform X1 [K18439]
  Grk2 (125361351): beta-adrenergic receptor kinase 1 [K00910; EC 2.7.11.15]
  Mdm2 (125361439): E3 ubiquitin-protein ligase Mdm2 [K06643; EC 2.3.2.27]
  Traf6 (125361532): TNF receptor-associated factor 6 [K03175; EC 2.3.2.27]
  Vps37c (125361619): vacuolar protein sorting-associated protein 37C [K12185]
  Agap2 (125362090): arf-GAP with GTPase, ANK repeat and PH domain-containing protein 2 isoform X1 [K17848]
  Kif5a (125362201): kinesin heavy chain [K10396; EC 5.6.1.3]
  Arrb1 (125362293): beta-arrestin-1 isoform X1 [K04439]
  Hras (125362333): GTPase HRas isoform X1 [K02833]
  Arfgap2 (125362350): ADP-ribosylation factor GTPase-activating protein 2 isoform X1 [K12493]
  Ehd1 (125362357): EH domain-containing protein 1 [K12483]
  Tsg101 (125362674): tumor susceptibility gene 101 protein [K12183]
  Ap2a2 (125362746): AP-2 complex subunit alpha-2 isoform X1 [K11824]
  Rnf41 (125362916): E3 ubiquitin-protein ligase NRDP1 [K11981; EC 2.3.2.27]
  Snx6 (125362977): sorting nexin-6 isoform X1 [K17920]
  Arf6 (125363162): ADP-ribosylation factor 6 [K07941]
  Rab5b (125363327): ras-related protein Rab-5B [K07888]
  Chmp4a (125363507): charged multivesicular body protein 4a [K12194]
  Chmp5 (125363626): charged multivesicular body protein 5 [K12198]
  Vps4b (125363768): vacuolar protein sorting-associated protein 4B [K12196]
  Rab31 (125363822): ras-related protein Rab-31 [K07891]
  Pard6g (125363895): partitioning defective 6 homolog gamma isoform X1 [K06093]
  Chmp1b (125364004): charged multivesicular body protein 1b [K12197]
  Smad2 (125364233): mothers against decapentaplegic homolog 2 [K04500]
  Nedd4l (125364280): E3 ubiquitin-protein ligase NEDD4-like isoform X1 [K13305; EC 2.3.2.26]
  Fgfr3 (125364429): fibroblast growth factor receptor 3 isoform X1 [K05094; EC 2.7.10.1]
  Arap2 (125364432): arf-GAP with Rho-GAP domain, ANK repeat and PH domain-containing protein 2 isoform X1 [K18440]
  Grk4 (125364441): G protein-coupled receptor kinase 4 isoform X1 [K08291; EC 2.7.11.16]
  125364674: sorting nexin-3/12 [K17918]
  Pdgfra (125364960): platelet-derived growth factor receptor alpha [K04363; EC 2.7.10.1]
  Rab11fip4 (125365152): LOW QUALITY PROTEIN: rab11 family-interacting protein 4 [K12485]
  Smurf2 (125365259): E3 ubiquitin-protein ligase SMURF2 [K04678; EC 2.3.2.26]
  Git1 (125365277): ARF GTPase-activating protein GIT1 isoform X1 [K05737]
  Arf3 (125365284): ADP-ribosylation factor 3 [K07938]
  Arrb2 (125365304): beta-arrestin-2 isoform X1 [K04439]
  Snf8 (125365363): vacuolar-sorting protein SNF8 [K12188]
  Rab5c (125365387): ras-related protein Rab-5C [K07889]
  Cyth1 (125365406): LOW QUALITY PROTEIN: cytohesin-1 [K18441]
  Chmp6 (125365490): charged multivesicular body protein 6 [K12195]
  Wipf2 (125365491): WAS/WASL-interacting protein family member 2 [K19475]
  Epn3 (125365840): epsin-3 [K12471]
  Pld2 (125365880): phospholipase D2 isoform X1 [K01115; EC 3.1.4.4]
  Rabep1 (125365938): rab GTPase-binding effector protein 1 isoform X1 [K12480]
  Cltc (125366135): clathrin heavy chain 1 isoform X1 [K04646]
  Epn2 (125366138): epsin-2 isoform X1 [K12471]
  Hgs (125366215): hepatocyte growth factor-regulated tyrosine kinase substrate isoform X1 [K12182]
  Vps25 (125366399): vacuolar protein-sorting-associated protein 25 [K12189]
  Ap2b1 (125366451): AP-2 complex subunit beta isoform X1 [K11825]
  Acap1 (125366459): arf-GAP with coiled-coil, ANK repeat and PH domain-containing protein 1 isoform X1 [K12489]
  125366524: ADP-ribosylation factor 2 [K07937]
  Kif5b (125366707): kinesin-1 heavy chain [K10396; EC 5.6.1.3]
  Cyth3 (125366743): cytohesin-3 [K18441]
  Stam (125366815): signal transducing adapter molecule 1 [K04705]
  Rab4a (125366851): ras-related protein Rab-4A isoform X1 [K07879]
  Smurf1 (125367010): E3 ubiquitin-protein ligase SMURF1 isoform X1 [K04678; EC 2.3.2.26]
  Arpc1a (125367028): actin-related protein 2/3 complex subunit 1A [K05757]
  Pard3 (125367288): partitioning defective 3 homolog isoform X1 [K04237]
  Arpc1b (125367331): actin-related protein 2/3 complex subunit 1B [K05757]
  Il2ra (125367340): interleukin-2 receptor subunit alpha [K05068]
  125367464: transforming protein RhoA-like [K04513]
  Dab2 (125367808): disabled homolog 2 isoform X1 [K12475]
  Chmp2a (125368032): charged multivesicular body protein 2a [K12191]
  Sh3gl3 (125368058): endophilin-A3 [K11247]
  Ehd2 (125368256): EH domain-containing protein 2 [K12469]
  Vps37d (125368271): vacuolar protein sorting-associated protein 37D isoform X1 [K12185]
  Igf1r (125368530): insulin-like growth factor 1 receptor isoform X1 [K05087; EC 2.7.10.1]

## Compounds on the reference map, across all species
GDP; GTP; 1-Phosphatidyl-1D-myo-inositol 3-phosphate; 1-Phosphatidyl-D-myo-inositol 4,5-bisphosphate; Phosphatidylinositol-3,4,5-trisphosphate; 1-Phosphatidyl-1D-myo-inositol 3,5-bisphosphate

The pathway described above: Endocytosis - Perognathus longimembris pacificus (Pacific pocket mouse)
KEGG pathway plop04144
Class: Cellular Processes > Transport and catabolism

Endocytosis is a mechanism for cells to remove ligands, nutrients, and plasma membrane (PM) proteins, and lipids from the cell surface, bringing them into the cell interior. Transmembrane proteins entering through clathrin-dependent endocytosis (CDE) have sequences in their cytoplasmic domains that bind to the APs (adaptor-related protein complexes) and enable their rapid removal from the PM. In addition to APs and clathrin, there are numerous accessory proteins including dynamin. Depending on the various proteins that enter the endosome membrane, these cargoes are sorted to distinct destinations. Some cargoes, such as nutrient receptors, are recycled back to the PM. Ubiquitylated membrane proteins, such as activated growth-factor receptors, are sorted into intraluminal vesicles and eventually end up in the lysosome lumen via multivesicular endosomes (MVEs). There are distinct mechanisms of clathrin-independent endocytosis (CIE) depending upon the cargo and the cell type.

## Related pathways
  Cytokine-cytokine receptor interaction; Phosphatidylinositol signaling system; SNARE interactions in vesicular transport; Lysosome; TGF-beta signaling pathway
